Organism: Vibrio ezurae NBRC 102218. Proteins placed by automatic annotation (unreviewed entries).

Sub-pathway: isopentenyl diphosphate from 1-deoxy-D-xylulose 5-phosphate
Step 1 of 6: 1-deoxy-D-xylulose-5-phosphate reductoisomerase (EC 1.1.1.267). Genes: dxr (VEZ01S_01_01150, U3AEK7)
  2-C-methyl-D-erythritol 4-phosphate + NADP(+) = 1-deoxy-D-xylulose 5-phosphate + NADPH + H(+) [RHEA:13717]
Step 2 of 6: 2-C-methyl-D-erythritol 4-phosphate cytidylyltransferase (EC 2.7.7.60). Genes: ispD (VEZ01S_03_00140, U3AZA9)
  2-C-methyl-D-erythritol 4-phosphate + CTP + H(+) = 4-CDP-2-C-methyl-D-erythritol + diphosphate [RHEA:13429]
Step 3 of 6: 4-(cytidine 5'-diphospho)-2-C-methyl-D-erythritol kinase (EC 2.7.1.148). Genes: ispE (VEZ01S_32_00040, U3CQ29)
  4-CDP-2-C-methyl-D-erythritol + ATP = 4-CDP-2-C-methyl-D-erythritol 2-phosphate + ADP + H(+) [RHEA:18437]
Step 4 of 6: 2-C-methyl-D-erythritol 2,4-cyclodiphosphate synthase (EC 4.6.1.12). Genes: ispF (VEZ01S_03_00130, U3AF37)
  4-CDP-2-C-methyl-D-erythritol 2-phosphate = 2-C-methyl-D-erythritol 2,4-cyclic diphosphate + CMP [RHEA:23864]
Step 5 of 6: (E)-4-hydroxy-3-methylbut-2-enyl-diphosphate synthase (flavodoxin) (EC 1.17.7.3). Genes: ispG (VEZ01S_02_00280, U3AYZ6)
  (2E)-4-hydroxy-3-methylbut-2-enyl diphosphate + oxidized [flavodoxin] + H2O + 2 H(+) = 2-C-methyl-D-erythritol 2,4-cyclic diphosphate + reduced [flavodoxin] [RHEA:43604]
Step 6 of 6: 4-hydroxy-3-methylbut-2-enyl diphosphate reductase (EC 1.17.7.4). Genes: ispH (VEZ01S_39_00300, U3B5N1)
  isopentenyl diphosphate + 2 oxidized [2Fe-2S]-[ferredoxin] + H2O = (2E)-4-hydroxy-3-methylbut-2-enyl diphosphate + 2 reduced [2Fe-2S]-[ferredoxin] + 2 H(+) [RHEA:24488]
  dimethylallyl diphosphate + 2 oxidized [2Fe-2S]-[ferredoxin] + H2O = (2E)-4-hydroxy-3-methylbut-2-enyl diphosphate + 2 reduced [2Fe-2S]-[ferredoxin] + 2 H(+) [RHEA:24825]

Pathway: isopentenyl diphosphate biosynthesis via DXP pathway (isoprenoid biosynthesis) in Vibrio ezurae NBRC 102218.
